Organism: Panicum hallii
Source: MapMan bin assignment (PLAZA 5.0)

Genes assigned to this bin (1):
- Pahal.9G214400

MapMan bin: RNA processing > pre-mRNA splicing > spliceosome-associated non-snRNP MOS4-associated complex (MAC) > core components > component PRL1/MAC2
Identifier: 16.2.5.1.3
Parent bin: RNA processing > pre-mRNA splicing > spliceosome-associated non-snRNP MOS4-associated complex (MAC) > core components
